Organism: Helicobacter pylori 26695, genome GCF_000307795.1 (Campylobacterota); 2 of 6 orthologous groups of one pathway present.

- GdhA, Glutamate dehydrogenase (COG0334; EC 1.4.1.2;EC 1.4.1.4): C694_RS01950 (WP_000289187.1, 448 aa)
  L-glutamate + NAD(+) + H2O = 2-oxoglutarate + NH4(+) + NADH + H(+); L-glutamate + NADP(+) + H2O = 2-oxoglutarate + NH4(+) + NADPH + H(+)
- GlnA, Glutamine synthetase (COG0174; EC 6.3.1.2): C694_RS02640 (WP_000637150.1, 481 aa)
  L-glutamate + NH4(+) + ATP = L-glutamine + ADP + phosphate + H(+)
Not found in this genome: GltB1 (COG0067), GltB2 (COG0069), GltB3 (COG0070), GltD (COG0493)

Pathway or system: Glutamine biosynthesis.
